Pentose phosphate pathway in Butyricimonas faecalis

Class: Carbohydrate degradation. Proteins placed by automatic annotation (unreviewed entries).

Sub-pathway: D-glyceraldehyde 3-phosphate and beta-D-fructose 6-phosphate from D-ribose 5-phosphate and D-xylulose 5-phosphate (non-oxidative stage)
Step 2 of 3: transaldolase (EC 2.2.1.2). Genes: fsa (D8S85_18520, A0A3Q9IUX4)
  D-sedoheptulose 7-phosphate + D-glyceraldehyde 3-phosphate = D-erythrose 4-phosphate + beta-D-fructose 6-phosphate [RHEA:17053]

Sub-pathway: D-ribulose 5-phosphate from D-glucose 6-phosphate (oxidative stage)
Step 1 of 3: glucose-6-phosphate dehydrogenase (NADP(+)) (EC 1.1.1.49); glucose-6-phosphate dehydrogenase [NAD(P)(+)] (EC 1.1.1.363). Genes: zwf (D8S85_18010, A0A3S9VXK4)
  D-glucose 6-phosphate + NADP(+) = 6-phospho-D-glucono-1,5-lactone + NADPH + H(+) [RHEA:15841]
Step 2 of 3: 6-phosphogluconolactonase (EC 3.1.1.31). Genes: pgl (D8S85_06800, A0A3S9VRZ8)
  6-phospho-D-glucono-1,5-lactone + H2O = 6-phospho-D-gluconate + H(+) [RHEA:12556]
Step 3 of 3: phosphogluconate dehydrogenase (NADP(+)-dependent, decarboxylating) (EC 1.1.1.44). Genes: gnd (D8S85_18005, A0A3S9VXM6)
  6-phospho-D-gluconate + NADP(+) = D-ribulose 5-phosphate + CO2 + NADPH [RHEA:10116]
